L-proline biosynthesis in Chrysolophus pictus

Class: Amino-acid biosynthesis. Proteins placed by automatic annotation (unreviewed entries).

Sub-pathway: L-glutamate 5-semialdehyde from L-glutamate
Step 2 of 2: glutamate-5-semialdehyde dehydrogenase (EC 1.2.1.41); glutamate 5-kinase (EC 2.7.2.11). Genes: ENSCPIG00010008835.1 (A0A8C3LJL8)
  L-glutamate 5-semialdehyde + phosphate + NADP(+) = L-glutamyl 5-phosphate + NADPH + H(+) [RHEA:19541]
  L-glutamate + ATP = L-glutamyl 5-phosphate + ADP [RHEA:14877]

Sub-pathway: L-glutamate 5-semialdehyde from L-ornithine
Step 1 of 1: ornithine aminotransferase (EC 2.6.1.13). Genes: ENSCPIG00010001677.1 (A0A8C3KZE2)
  a 2-oxocarboxylate + L-ornithine = L-glutamate 5-semialdehyde + an L-alpha-amino acid [RHEA:13877]
  L-ornithine + 2-oxoglutarate = L-glutamate 5-semialdehyde + L-glutamate [RHEA:25160]

Sub-pathway: L-proline from L-glutamate 5-semialdehyde
Step 1 of 1: pyrroline-5-carboxylate reductase (EC 1.5.1.2). Genes: ENSCPIG00010002053.1 (A0A8C3L006), ENSCPIG00010009004.1 (A0A8C3LPW5)
  L-proline + NAD(+) = (S)-1-pyrroline-5-carboxylate + NADH + 2 H(+) [RHEA:14105]
  L-proline + NADP(+) = (S)-1-pyrroline-5-carboxylate + NADPH + 2 H(+) [RHEA:14109]
